Organism: Neobacillus piezotolerans. Proteins placed by automatic annotation (unreviewed entries).

Sub-pathway: N-formimidoyl-L-glutamate from L-histidine
Step 1 of 3: histidine ammonia-lyase (EC 4.3.1.3). Genes: hutH (DRW41_12285, A0A3D8GQQ1)
  L-histidine = trans-urocanate + NH4(+) [RHEA:21232]
Step 2 of 3: urocanate hydratase (EC 4.2.1.49). Genes: hutU (DRW41_13310, A0A3D8GQE1)
  4-imidazolone-5-propanoate = trans-urocanate + H2O [RHEA:13101]
Step 3 of 3: imidazolonepropionase (EC 3.5.2.7). Genes: hutI (DRW41_13315, A0A3D8GPT3)
  4-imidazolone-5-propanoate + H2O = N-formimidoyl-L-glutamate [RHEA:23660]

Pathway: L-histidine degradation into L-glutamate (amino-acid degradation) in Neobacillus piezotolerans.
